Organism: Caldichromatium japonicum. Proteins placed by automatic annotation (unreviewed entries).

Sub-pathway: L-homoserine from L-aspartate
Step 1 of 3: aspartate kinase (EC 2.7.2.4). Genes: GWK36_06855 (A0A6G7VCK7)
  L-aspartate + ATP = 4-phospho-L-aspartate + ADP [RHEA:23776]
Step 2 of 3: aspartate-semialdehyde dehydrogenase (EC 1.2.1.11). Genes: asd (GWK36_01135, A0A6G7VA95)
  L-aspartate 4-semialdehyde + phosphate + NADP(+) = 4-phospho-L-aspartate + NADPH + H(+) [RHEA:24284]
Step 3 of 3: homoserine dehydrogenase (EC 1.1.1.3). Genes: GWK36_09325 (A0A6G7VE70)
  L-homoserine + NAD(+) = L-aspartate 4-semialdehyde + NADH + H(+) [RHEA:15757]

Sub-pathway: O-succinyl-L-homoserine from L-homoserine
Step 1 of 1: homoserine O-succinyltransferase (EC 2.3.1.46). Genes: metAS (GWK36_02540, A0A6G7VB11)
  L-homoserine + succinyl-CoA = O-succinyl-L-homoserine + CoA [RHEA:22008]

Sub-pathway: L-homocysteine from O-succinyl-L-homoserine
Step 1 of 1. Genes: metZ (GWK36_01355, A0A6G7VAH2)
  O-succinyl-L-homoserine + hydrogen sulfide = L-homocysteine + succinate [RHEA:27826]

Sub-pathway: L-methionine from L-homocysteine (MetE route)
Step 1 of 1: 5-methyltetrahydropteroyltriglutamate--homocysteine S-methyltransferase (EC 2.1.1.14). Genes: metE (GWK36_04875, A0A6G7VBT2)
  5-methyltetrahydropteroyltri-L-glutamate + L-homocysteine = tetrahydropteroyltri-L-glutamate + L-methionine [RHEA:21196]

Sub-pathway: L-methionine from L-homocysteine (MetH route)
Step 1 of 1: methionine synthase (EC 2.1.1.13). Genes: metH (GWK36_06695, A0A6G7VCN0)
  (6S)-5-methyl-5,6,7,8-tetrahydrofolate + L-homocysteine = (6S)-5,6,7,8-tetrahydrofolate + L-methionine [RHEA:11172]

Pathway: L-methionine biosynthesis via de novo pathway (amino-acid biosynthesis) in Caldichromatium japonicum.
